Long day regulated expression of florigens

Organism: Vigna radiata
Source: Plant Reactome R-VRA-8934036; GO: inflorescence development (GO:0010229)

Inferred computationally, by protein orthology, from the curated rice pathway; names of forms and residue numbers follow that pathway's proteins.

Parent pathway: Inflorescence development

Steps (the source gives no order; links and order are inferred where one step's product is used by another):

Reaction 1: Expression of PhyB under long day photoperiod
Outputs: LOC106754114
Location: nucleoplasm
Positive regulators: Long day Photoperiod
Next: step 2, step 3

Reaction 2: Expression of Hd1 under long day photoperiod
Outputs: Homologues of Hd1
Location: nucleoplasm
Negative regulators: LOC106754114 | HDR1:OSK4 | LOC106764768 | Hd1:Ghd7
Where:
  Homologues of Hd1 = any of Vradi04g09860, LOC106768879
  HDR1:OSK4 = complex of Ghost homologue of HDR1, Homologues of OSK4
  Homologues of OSK4 = any of Vradi0122s00330, LOC106771421, LOC106759157
  Hd1:Ghd7 = complex of Ghost homologue of Ghd7, Homologues of Hd1

Reaction 3: Expression of COL13
Outputs: LOC106757827
Location: nucleoplasm
Positive regulators: LOC106754114

Reaction 4: Expression of IDS1
Outputs: Homologues of IDS1
Location: nucleoplasm
Negative regulators: Homologues of HDT701
Where:
  Homologues of IDS1 = any of LOC106756828, LOC106759345, LOC106756487
  Homologues of HDT701 = any of LOC106754628, LOC106758017, LOC106758672

Reaction 5: Formation of EMF2B and VIL2 complex
Equation: Homologues of EMF2B + LOC106772764 → EMF2B:VIL2
Location: nucleoplasm
Where:
  Homologues of EMF2B = any of LOC106772467, LOC106777944
  EMF2B:VIL2 = complex of Homologues of EMF2B, LOC106772764

Participating genes (17): LOC106754114, LOC106754628, LOC106756487, LOC106756828, LOC106757827, LOC106758017, LOC106758672, LOC106759157, LOC106759345, LOC106764768, LOC106768879, LOC106771421, LOC106772467, LOC106772764, LOC106777944, Vradi0122s00330, Vradi04g09860